ceramide and sphingolipid recycling and degradation (yeast) in Saccharina japonica
Subsystem of sjapgem S.japonica carotenoid curated, a genome-scale metabolic model of Saccharina japonica. It holds 4 reactions and 2 genes.

1. phytosphingosine kinase (RXN3O-458)
   ATP + phytosphingosine → H+ + phytosphingosine 1-phosphate + ADP  (cytosol)
   Genes: SJ16261

2. phytosphingosine 1-phosphate aldolase (RXN-13729)
   phytosphingosine 1-phosphate → 2-hydroxyhexadecanal + O-phosphoethanolamine  (cytosol)
   Genes: SJ19063

3. sphinganine kinase (SPHINGANINE-KINASE-RXN)
   D-erythro-sphinganine + ATP → H+ + sphinganine 1-phosphate + ADP  (cytosol)
   Genes: SJ16261

4. dihydrosphingosine phosphate lyase (SPHINGANINE-1-PHOSPHATE-ALDOLASE-RXN)
   sphinganine 1-phosphate → O-phosphoethanolamine + palmitaldehyde  (cytosol)
   Genes: SJ19063

Genes: SJ19063, SJ16261